alpha-Linolenic acid metabolism - Xanthomonas cannabis DAR41331
KEGG pathway xcd00592
Organism: Xanthomonas cannabis DAR41331
Genes are placed on KEGG's reference pathway by orthology. The organism may not use every step.
Only part of this genome's gene assignments is listed here.
Class: Metabolism > Lipid metabolism

Reactions:
  3-Oxo-OPC8-CoA => OPC6-CoA. OPC6-CoA + Acetyl-CoA <=> CoA + 3-Oxo-OPC8-CoA (R07891, EC 2.3.1.16). Catalysed by acetyl-CoA acyltransferase: RZV17_10120.
  3-Oxo-OPC6-CoA => OPC4-CoA. OPC4-CoA + Acetyl-CoA <=> CoA + 3-Oxo-OPC6-CoA (R07895, EC 2.3.1.16). Catalysed by acetyl-CoA acyltransferase: RZV17_10120.
  3-Oxo-OPC4-CoA => (+)-7-Isojasmonic acid CoA. (+)-7-Isojasmonic acid CoA + Acetyl-CoA <=> CoA + 3-Oxo-OPC4-CoA (R07899, EC 2.3.1.16). Catalysed by acetyl-CoA acyltransferase: RZV17_10120.
  Phosphatidylcholine => (9Z,12Z,15Z)-Octadecatrienoic acid. Phosphatidylcholine + H2O <=> 1-Acyl-sn-glycero-3-phosphocholine + (9Z,12Z,15Z)-Octadecatrienoic acid (R07859, EC 3.1.1.4). Catalysed by phospholipase A1/A2: RZV17_07360.
  Phosphatidylcholine => (9Z,12Z,15Z)-Octadecatrienoic acid. Phosphatidylcholine + H2O <=> 2-Acyl-sn-glycero-3-phosphocholine + (9Z,12Z,15Z)-Octadecatrienoic acid (R07860, EC 3.1.1.32). Catalysed by phospholipase A1/A2: RZV17_07360.
